1,2-propanediol degradation in Marinisporobacter balticus

Class: Polyol metabolism. Proteins placed by automatic annotation (unreviewed entries).

Member: phosphate propanoyltransferase (EC 2.3.1.222). Genes: EV214_10262 (A0A4R2KZ19), EV214_10555 (A0A4R2L259)
  propanoyl-CoA + phosphate = propanoyl phosphate + CoA [RHEA:28046]
